Methylglyoxal Metabolism in Lutibacter oricola DSM 24956
Subsystem of EMBL GEMs Lutibacter oricola DSM 24956, a genome-scale metabolic model of Lutibacter oricola DSM 24956. It holds 4 reactions and 3 genes.
The model file names no subsystems; reactions are grouped by the subsystem or pathway that their identifiers have in BiGG, VMH, KEGG or MetaCyc, so a group may be only a fragment of its pathway.

1. Methylglyoxal synthase (MGSA), EC 4.2.3.3
   Dihydroxyacetone phosphate => Methylglyoxal + Phosphate  (cytosol)
   Genes: WP_090123574.1 (can also be spontaneous)

2. Aldose reductase (methylglyoxal) (ALR2), EC 1.1.1.-
   H+ + Methylglyoxal + NADPH => Acetol + NADP+  (cytosol)
   Genes: WP_090120903.1

3. Lactoylglutathione lyase (LGTHL), EC 4.4.1.5
   Reduced glutathione + Methylglyoxal => (R)-S-Lactoylglutathione  (cytosol)

4. Hydroxyacylglutathione hydrolase (GLYOX), EC 3.1.2.6
   H2O + (R)-S-Lactoylglutathione => Reduced glutathione + H+ + D-Lactate  (cytosol)
   Genes: WP_090124977.1

Genes: WP_090120903.1, WP_090124977.1, WP_090123574.1